Pentose phosphate pathway in Savagea serpentis

Class: Carbohydrate degradation. Proteins placed by automatic annotation (unreviewed entries).

Sub-pathway: D-glyceraldehyde 3-phosphate and beta-D-fructose 6-phosphate from D-ribose 5-phosphate and D-xylulose 5-phosphate (non-oxidative stage)
Step 2 of 3: transaldolase (EC 2.2.1.2). Genes: fsa (IRY55_08660, A0A8J7KER9)
  D-sedoheptulose 7-phosphate + D-glyceraldehyde 3-phosphate = D-erythrose 4-phosphate + beta-D-fructose 6-phosphate [RHEA:17053]
